A KEGG organism pathway
Organism: Bordetella avium (Prokaryotes > Bacteria > Betaproteobacteria > Bordetella)
Derived from the reference map by orthology, which does not show that the pathway is active here.

## Reaction sequence 1
1. Acetyl-CoA <=> Acetyl phosphate. Acetyl-CoA + Orthophosphate <=> CoA + Acetyl phosphate (R00230, EC 2.3.1.8). Catalysed by phosphate acetyltransferase: pta (BAV0869).
2. Acetyl phosphate <=> Acetate. ATP + Acetate <=> ADP + Acetyl phosphate (R00315, EC 2.7.2.1). Catalysed by acetate kinase: ackA (BAV0868).

## Further reactions
L-Cysteate => Taurine. L-Cysteate <=> Taurine + CO2 (R01682, EC 4.1.1.15). Catalysed by glutamate decarboxylase: gadA2 (BAV2797).
Taurine => 5-L-Glutamyl-taurine. (5-L-Glutamyl)-peptide + Taurine <=> Peptide + 5-L-Glutamyl-taurine (R01687, EC 2.3.2.2). Catalysed by gamma-glutamyltranspeptidase / glutathione hydrolase: ggt (BAV0776), ggt (BAV1643), BAV2475, ggt (BAV2817).
3-Sulfino-L-alanine => Hypotaurine. 3-Sulfino-L-alanine <=> Hypotaurine + CO2 (R02466, EC 4.1.1.15). Catalysed by glutamate decarboxylase: gadA2.

This pathway is Taurine and hypotaurine metabolism - Bordetella avium.
KEGG pathway bav00430
Class: Metabolism > Metabolism of other amino acids

## Modules complete in this genome
Phosphate acetyltransferase-acetate kinase pathway, acetyl-CoA => acetate (M00579)
